One subsystem of 9541 (GEMsforTrophicLevels), a genome-scale metabolic model of Macaca fascicularis: 13 reactions and 9 genes.

reaction | equation | compartment | EC | gene rule | PMID
Medium-Chain Acyl Coenzyme A Dehydrogenase | 4(R),8-dimethyl-nonanoyl-CoA + FAD => 4(R),8-dimethyl-trans-2-nonenoyl-CoA + FADH2 | mitochondria | 1.3.8.7, 1.3.8.8 | ACADM | 10407780, 9819701, 9469587
HMR_3523 | 4(R),8-dimethyl-trans-2-nonenoyl-CoA + H2O => 3(S)-hydroxy-4(R),8-dimethyl-nonanoyl-CoA | mitochondria | 4.2.1.17 | HADHA and ECHS1 and EHHADH | 10407780, 9819701, 9469587
HMR_3524 | 3(S)-hydroxy-4(R),8-dimethyl-nonanoyl-CoA + NAD+ => 3-oxo-4(R),8-dimethyl-nonanoyl-CoA + H+ + NADH | mitochondria | 1.1.1.35, 1.1.1.211 | HSD17B10 and HADH and HADHA | 10407780, 9819701, 9469587
HMR_3525 | 3-oxo-4(R),8-dimethyl-nonanoyl-CoA + CoA => 2(R),6-dimethyl-heptanoyl-CoA + acetyl-CoA | mitochondria | 2.3.1.16, 1.1.1.211 | HADHB and HADHA and ACAA2 | 10407780, 9819701, 9469587
HMR_3526 | 2(R),6-dimethyl-heptanoyl-CoA => 2(S),6-dimethyl-heptanoyl-CoA | mitochondria | 5.1.99.4 | AMACR | 10407780, 9819701, 9469587
HMR_3527 | 2(S),6-dimethyl-heptanoyl-CoA + FAD => 2,6-dimethyl-trans-2-heptenoyl-CoA + FADH2 | mitochondria | 1.3.8.7, 1.3.8.8 | ACADM | 10407780, 9819701, 9469587
HMR_3528 | 2,6-dimethyl-trans-2-heptenoyl-CoA + H2O => 3(S)-hydroxy-2(S),6-dimethyl-heptanoyl-CoA | mitochondria | 4.2.1.17 | HADHA and ECHS1 and EHHADH | 9469587, 10407780, 9819701
HMR_3529 | 3(S)-hydroxy-2(S),6-dimethyl-heptanoyl-CoA + NAD+ => 3-oxo-(2S)-methylisocapryloyl-CoA + H+ + NADH | mitochondria | 1.1.1.35, 1.1.1.211 | HSD17B10 and HADH and HADHA | 10407780, 9819701, 9469587
HMR_3530 | 3-oxo-(2S)-methylisocapryloyl-CoA + CoA => 4-methyl-pentanoyl-CoA + propanoyl-CoA | mitochondria | 2.3.1.16, 1.1.1.211 | HADHB and HADHA and ACAA2 | 10407780, 9819701, 9469587
HMR_3531 | 4-methyl-pentanoyl-CoA + FAD => 4-methyl-trans-2-pentenoyl-CoA + FADH2 | mitochondria | 1.3.8.7, 1.3.8.8 | ACADM | 9469587, 9819701, 10407780
HMR_3532 | 4-methyl-trans-2-pentenoyl-CoA + H2O => 3(S)-hydroxy-4-methyl-pentanoyl-CoA | mitochondria | 4.2.1.17 | HADHA and ECHS1 and EHHADH | 10407780, 9819701, 9469587
HMR_3533 | 3(S)-hydroxy-4-methyl-pentanoyl-CoA + NAD+ => 3-oxo-4-methyl-pentanoyl-CoA + H+ + NADH | mitochondria | 1.1.1.35, 1.1.1.211 | HSD17B10 and HADH and HADHA | 10407780, 9819701, 9469587
HMR_3534 | 3-oxo-4-methyl-pentanoyl-CoA + CoA => acetyl-CoA + isobutyryl-CoA | mitochondria | 2.3.1.16, 1.1.1.211 | HADHB and HADHA and ACAA2 | 10407780, 9819701, 9469587

Subsystem: Beta oxidation of branched-chain fatty acids (mitochondrial)